One subsystem of EMBL GEMs Ekhidna lutea DSM 19307, a genome-scale metabolic model of Ekhidna lutea DSM 19307: 19 reactions and 13 genes.
The model file names no subsystems; reactions are grouped by the subsystem or pathway that their identifiers have in BiGG, VMH, KEGG or MetaCyc, so a group may be only a fragment of its pathway.

1. 3-hydroxyisobutyryl-CoA hydrolase, EC 3.1.2.4
   H2O + (S)-3-Hydroxyisobutyryl-CoA → CoA + H+ + 3-Hydroxy-2-methylpropanoate  (cytosol)
   Genes: WP_089357430.1

2. Acetolactate synthase, EC 2.2.1.6
   H+ + 2 Pyruvate → (S)-2-Acetolactate + CO2  (cytosol)

3. Ketol-acid reductoisomerase (2,3-dihydroxy-3-methylbutanoate), EC 1.1.1.86
   (R)-2,3-Dihydroxy-3-methylbutanoate + NADP+ ⇌ (S)-2-Acetolactate + H+ + NADPH  (cytosol)

4. Acyl CoA dehydrogenase  isobutyryl CoA, EC 1.3.99.2
   O2 + 2 Isobutyryl-CoA → 2 H2O + 2 2-Methylprop-2-enoyl-CoA  (cytosol)
   Genes: WP_089355277.1 or WP_089355902.1

5. Dihydroxy-acid dehydratase (2,3-dihydroxy-3-methylbutanoate), EC 4.2.1.9
   (R)-2,3-Dihydroxy-3-methylbutanoate → 3-Methyl-2-oxobutanoate + H2O  (cytosol)
   Genes: WP_089356990.1

6. 2-isopropylmalate synthase, EC 2.3.3.13
   3-Methyl-2-oxobutanoate + Acetyl-CoA + H2O → 3-Carboxy-3-hydroxy-4-methylpentanoate + CoA + H+  (cytosol)
   Genes: WP_089356627.1

7. 2-isopropylmalate hydratase, EC 4.2.1.33
   2-Isopropylmaleate + H2O ⇌ 3-Carboxy-3-hydroxy-4-methylpentanoate  (cytosol)
   Genes: WP_089356625.1 and WP_089356626.1

8. Valine dehydrogenase, EC 1.4.1.23, 1.4.1.9
   H2O + NAD+ + L-Valine ⇌ 3-Methyl-2-oxobutanoate + H+ + NADH + Ammonium  (cytosol)
   Genes: WP_089356403.1

9. Valine transaminase, EC 2.6.1.6
   2-Oxoglutarate + L-Valine ⇌ 3-Methyl-2-oxobutanoate + L-Glutamate  (cytosol)
   Genes: WP_089356538.1 or WP_089357671.1

10. Isoleucine transaminase, EC 2.6.1.42
   2-Oxoglutarate + L-Isoleucine ⇌ (S)-3-Methyl-2-oxopentanoate + L-Glutamate  (cytosol)
   Genes: WP_089356538.1 or WP_089357671.1

11. Leucine transaminase, EC 2.6.1.67
   2-Oxoglutarate + L-Leucine ⇌ 4-Methyl-2-oxopentanoate + L-Glutamate  (cytosol)
   Genes: WP_089356538.1 or WP_089357671.1

12. L leucine dehydrogenase, EC 1.4.1.9
   H2O + L-Leucine + NAD+ ⇌ 4-Methyl-2-oxopentanoate + H+ + NADH + Ammonium  (cytosol)
   Genes: WP_089356403.1

13. 3-isopropylmalate dehydrogenase, EC 1.1.1.85
   3-Carboxy-2-hydroxy-4-methylpentanoate + NAD+ → 3-Carboxy-4-methyl-2-oxopentanoate + H+ + NADH  (cytosol)
   Genes: WP_089356624.1

14. 2-Oxo-4-methyl-3-carboxypentanoate decarboxylation, EC 1.1.1.85
   3-Carboxy-4-methyl-2-oxopentanoate + H+ → 4-Methyl-2-oxopentanoate + CO2  (cytosol)
   Genes: none (spontaneous)

15. 3-isopropylmalate dehydratase, EC 4.2.1.33
   3-Carboxy-2-hydroxy-4-methylpentanoate ⇌ 2-Isopropylmaleate + H2O  (cytosol)
   Genes: WP_089356625.1 and WP_089356626.1

16. L-threonine deaminase, EC 4.3.1.19
   L-Threonine → 2-Oxobutanoate + Ammonium  (cytosol)
   Genes: WP_089354904.1 or WP_089356988.1

17. 2-aceto-2-hydroxybutanoate synthase, EC 2.2.1.6
   2-Oxobutanoate + H+ + Pyruvate → (S)-2-Aceto-2-hydroxybutanoate + CO2  (cytosol)

18. Ketol-acid reductoisomerase (2-Acetolactate), EC 1.1.1.86
   (S)-2-Aceto-2-hydroxybutanoate + H+ + NADPH ⇌ (R)-2,3-Dihydroxy-3-methylpentanoate + NADP+  (cytosol)

19. Dihydroxy-acid dehydratase (2,3-dihydroxy-3-methylpentanoate), EC 4.2.1.9
   (R)-2,3-Dihydroxy-3-methylpentanoate → (S)-3-Methyl-2-oxopentanoate + H2O  (cytosol)
   Genes: WP_089356990.1

Subsystem: Valine, leucine, and isoleucine metabolism